Styrene degradation - Thermobispora bispora
KEGG pathway tbi00643
Organism: Thermobispora bispora (Prokaryotes > Bacteria > Actinomycetota > Thermobispora)
Derived from the reference map by orthology, which does not show that the pathway is active here.
Class: Metabolism > Xenobiotics biodegradation and metabolism

Reactions:
* Homogentisate => 4-Maleylacetoacetate. Homogentisate + Oxygen <=> 4-Maleylacetoacetate (R02519, EC 1.13.11.5). Catalysed by homogentisate 1,2-dioxygenase: Tbis_1107.
* 4-Fumarylacetoacetate => Fumarate + Acetoacetate. Acetoacetate + Fumarate <=> 4-Fumarylacetoacetate + H2O (R01364, EC 3.7.1.2). Catalysed by fumarylacetoacetase: Tbis_1109.
* Acrylic acid => Propenoyl-CoA. Acetyl-CoA + Acrylic acid <=> Acetate + Propenoyl-CoA (R05509, EC 2.8.3.12). Catalysed by glutaconate CoA-transferase, subunit A: Tbis_2837; glutaconate CoA-transferase, subunit B: Tbis_2836.
* Acrylamide => Acrylic acid. Acrylic acid + Ammonia <=> Acrylamide + H2O (R05551, EC 3.5.1.4). Catalysed by amidase: Tbis_1430, Tbis_2536, Tbis_3208.
* 2-Phenylacetamide => Phenylacetic acid. 2-Phenylacetamide + H2O <=> Phenylacetic acid + Ammonia (R02540, EC 3.5.1.4). Catalysed by amidase: Tbis_1430, Tbis_2536, Tbis_3208.
